Polypeptide chain elongation in Segniliparus rotundus DSM 44985

Class: Protein biosynthesis. Proteins placed by automatic annotation (unreviewed entries).

Other members. Genes: efp (Srot_2321, D6ZAN4)
